7,8-dihydroneopterin triphosphate biosynthesis in Mucilaginibacter psychrotolerans

Class: Cofactor biosynthesis. Proteins placed by automatic annotation (unreviewed entries).

Sub-pathway: 7,8-dihydroneopterin triphosphate from GTP
Step 1 of 1: GTP cyclohydrolase I (EC 3.5.4.16). Genes: folE (E2R66_17710, A0A4Y8SB08), folE (E2R66_03290, A0A4Y8SN01)
  GTP + H2O = 7,8-dihydroneopterin 3'-triphosphate + formate + H(+) [RHEA:17473]
